One subsystem of Gut microbiome atlas model msp_1210, a genome-scale metabolic model of unclassified Clostridiales 1 (metagenomic species pangenome msp_1210): 3 reactions.
The model file names no subsystems; reactions are grouped by the subsystem or pathway that their identifiers have in BiGG, VMH, KEGG or MetaCyc, so a group may be only a fragment of its pathway.

1. Acetyl-CoA:orthophosphate acetyltransferase, EC 2.3.1.8
   Phosphate + Acetyl-CoA + H+ <=> CoA + Acetylphosphate  (cytosol)

2. ATP:acetate phosphotransferase, EC 2.7.2.1, 2.7.2.15
   ADP + Acetylphosphate => ATP + Acetate + H+  (cytosol)

3. taurine:pyruvate aminotransferase, EC 2.6.1.77
   Pyruvate + Taurine <=> L-Alanine + Sulfoacetaldehyde  (cytosol)

Subsystem: Taurine and hypotaurine metabolism